Organism: Thalassobaculum litoreum DSM 18839. Proteins placed by automatic annotation (unreviewed entries).

Member: acyl phosphate:glycerol-3-phosphate acyltransferase (EC 2.3.1.275). Genes: plsY (SAMN05660686_04384, A0A8G2BNH2)
  an acyl phosphate + sn-glycerol 3-phosphate = a 1-acyl-sn-glycero-3-phosphate + phosphate [RHEA:34075]
Member: phosphate acyltransferase (EC 2.3.1.274). Genes: plsX (SAMN05660686_00283, A0A8G2BE54)
  a fatty acyl-[ACP] + phosphate = an acyl phosphate + holo-[ACP] [RHEA:42292]

Pathway: phospholipid metabolism (lipid metabolism) in Thalassobaculum litoreum DSM 18839.
